Pathway: Phenylalanine metabolism - Fibrella sp. ES10-3-2-2
KEGG pathway fib00360
Organism: Fibrella sp. ES10-3-2-2 (Prokaryotes > Bacteria > Bacteroidota > Fibrella)
Derived from the reference map by orthology, which does not show that the pathway is active here.
Class: Metabolism > Amino acid metabolism

Reactions
* Phenylacetyl-CoA => 2-(1,2-Epoxy-1,2-dihydrophenyl)acetyl-CoA. Phenylacetyl-CoA + Oxygen + NADPH + H+ <=> 2-(1,2-Epoxy-1,2-dihydrophenyl)acetyl-CoA + H2O + NADP+ (R09838, EC 1.14.13.149). Catalysed by ring-1,2-phenylacetyl-CoA epoxidase subunit PaaE: A6C57_07645, A6C57_11900.
* 2-(1,2-Epoxy-1,2-dihydrophenyl)acetyl-CoA <=> 2-Oxepin-2(3H)-ylideneacetyl-CoA (R09837, EC 5.3.3.18). Catalysed by 2-(1,2-epoxy-1,2-dihydrophenyl)acetyl-CoA isomerase: A6C57_15860.
* 3-Oxo-5,6-dehydrosuberyl-CoA => 5-Carboxy-2-pentenoyl-CoA. 3-Oxo-5,6-dehydrosuberyl-CoA + CoA <=> 5-Carboxy-2-pentenoyl-CoA + Acetyl-CoA (R09839, EC 2.3.1.223). Catalysed by 2-(1,2-epoxy-1,2-dihydrophenyl)acetyl-CoA isomerase: A6C57_15860.
* Phenylpyruvate <=> L-Phenylalanine. L-Phenylalanine + 2-Oxoglutarate <=> Phenylpyruvate + L-Glutamate (R00694, EC 2.6.1.1, 2.6.1.9). Catalysed by aspartate aminotransferase: A6C57_08350; histidinol-phosphate aminotransferase: A6C57_05685, A6C57_13180, A6C57_18400.
* D-Phenylalanine => Phenylpyruvate. D-Phenylalanine + H2O + Quinone <=> Phenylpyruvate + Ammonia + Hydroquinone (R01374, EC 1.4.5.1). Catalysed by D-amino-acid dehydrogenase: A6C57_21505.
* Phenylpyruvate => 2-Hydroxyphenylacetate. Phenylpyruvate + Oxygen <=> 2-Hydroxyphenylacetate + CO2 (R01372, EC 1.13.11.27). Catalysed by 4-hydroxyphenylpyruvate dioxygenase: A6C57_06400.
* 2-Phenylacetamide => Phenylacetic acid. 2-Phenylacetamide + H2O <=> Phenylacetic acid + Ammonia (R02540, EC 3.5.1.4). Catalysed by amidase: A6C57_04520, A6C57_21080, A6C57_23710.
* L-Phenylalanine => 2-Phenylacetamide. L-Phenylalanine + Oxygen <=> 2-Phenylacetamide + CO2 (R00698, EC 1.11.1.21). Catalysed by catalase-peroxidase: A6C57_12480.
* Phenethylamine <=> Phenylacetaldehyde. Phenethylamine + Oxygen + H2O <=> Phenylacetaldehyde + Ammonia + Hydrogen peroxide (R02613, EC 1.4.3.4). Catalysed by monoamine oxidase: A6C57_13185.
* L-Phenylalanine => L-Tyrosine. Tetrahydrobiopterin + L-Phenylalanine + Oxygen <=> Dihydrobiopterin + L-Tyrosine + H2O (R01795, EC 1.14.16.1). Catalysed by phenylalanine-4-hydroxylase: A6C57_06395.
